Teichoic acid biosynthesis in Paenibacillus crassostreae

Class: Cell wall biogenesis. Proteins placed by automatic annotation (unreviewed entries).

Member: N-acetylglucosaminyldiphosphoundecaprenol N-acetyl-beta-D-mannosaminyltransferase (EC 2.4.1.187). Genes: PNBC_12885 (A0A167D7U0)
  UDP-N-acetyl-alpha-D-mannosamine + N-acetyl-alpha-D-glucosaminyl-di-trans,octa-cis-undecaprenyl diphosphate = N-acetyl-beta-D-mannosaminyl-(1->4)-N-acetyl-alpha-D-glucosaminyl di-trans,octa-cis-undecaprenyl diphosphate + UDP + H(+) [RHEA:16053]
